Pathway: Amino sugar and nucleotide sugar metabolism - Ectopseudomonas oleovorans
KEGG pathway ppse00520
Organism: Ectopseudomonas oleovorans (Prokaryotes > Bacteria > other Gammaproteobacteria > Ectopseudomonas)
Genes are placed on KEGG's reference pathway by orthology. The organism may not use every step.
Class: Metabolism > Glycan biosynthesis and metabolism

[UDP-MurNAc biosynthesis, Fru-6P => UDP-MurNAc (module M00995, complete in this genome)]
(1) D-Fructose 6-phosphate => D-Glucosamine 6-phosphate. L-Glutamine + D-Fructose 6-phosphate <=> L-Glutamate + D-Glucosamine 6-phosphate (R00768, EC 2.6.1.16). Catalysed by glutamine---fructose-6-phosphate transaminase (isomerizing): glmS (BN5_4492).
(2) D-Glucosamine 6-phosphate <=> alpha-D-Glucosamine 1-phosphate. alpha-D-Glucosamine 1-phosphate <=> D-Glucosamine 6-phosphate (R02060, EC 5.4.2.10). Catalysed by phosphoglucosamine mutase: glmM (BN5_0923).
(3) alpha-D-Glucosamine 1-phosphate => N-Acetyl-alpha-D-glucosamine 1-phosphate. Acetyl-CoA + alpha-D-Glucosamine 1-phosphate <=> CoA + N-Acetyl-alpha-D-glucosamine 1-phosphate (R05332, EC 2.3.1.157). Catalysed by bifunctional UDP-N-acetylglucosamine pyrophosphorylase / glucosamine-1-phosphate N-acetyltransferase: glmU (BN5_4495).
(4) N-Acetyl-alpha-D-glucosamine 1-phosphate => UDP-N-acetyl-alpha-D-glucosamine. UTP + N-Acetyl-alpha-D-glucosamine 1-phosphate <=> Diphosphate + UDP-N-acetyl-alpha-D-glucosamine (R00416, EC 2.7.7.23). Catalysed by bifunctional UDP-N-acetylglucosamine pyrophosphorylase / glucosamine-1-phosphate N-acetyltransferase: glmU.
(5) UDP-N-acetyl-alpha-D-glucosamine => UDP-N-acetyl-3-(1-carboxyvinyl)-D-glucosamine. Phosphoenolpyruvate + UDP-N-acetyl-alpha-D-glucosamine <=> UDP-N-acetyl-3-(1-carboxyvinyl)-D-glucosamine + Orthophosphate (R00660, EC 2.5.1.7). Catalysed by UDP-N-acetylglucosamine 1-carboxyvinyltransferase: BN5_3498.
(6) UDP-N-acetyl-3-(1-carboxyvinyl)-D-glucosamine => UDP-N-acetylmuramate. UDP-N-acetylmuramate + NAD+ <=> UDP-N-acetyl-3-(1-carboxyvinyl)-D-glucosamine + NADH + H+ (R03191, EC 1.3.1.98). Catalysed by UDP-N-acetylmuramate dehydrogenase: murB (BN5_1446). Alternatively: UDP-N-acetylmuramate + NADP+ <=> UDP-N-acetyl-3-(1-carboxyvinyl)-D-glucosamine + NADPH + H+ (R03192, EC 1.3.1.98). Catalysed by UDP-N-acetylmuramate dehydrogenase: murB.

[UDP-MurNAc biosynthesis, anhMurNAc => UDP-MurNAc (module M00996, complete in this genome)]
(1) 1,6-Anhydro-N-acetyl-beta-muramate => N-Acetylmuramic acid 6-phosphate. ATP + 1,6-Anhydro-N-acetyl-beta-muramate + H2O <=> ADP + N-Acetylmuramic acid 6-phosphate (R12755, EC 2.7.1.170). Catalysed by anhydro-N-acetylmuramic acid kinase: anmK (BN5_3728).
(2) N-Acetylmuramic acid 6-phosphate => N-Acetylmuramate. N-Acetylmuramic acid 6-phosphate + H2O <=> N-Acetylmuramate + Orthophosphate (R11785, EC 3.1.3.105). Catalysed by N-acetyl-D-muramate 6-phosphate phosphatase: gph1 (BN5_1670).
(3) N-Acetylmuramate => N-Acetylmuramic acid alpha-1-phosphate. N-Acetylmuramate + ATP <=> N-Acetylmuramic acid alpha-1-phosphate + ADP (R11024, EC 2.7.1.221). Catalysed by N-acetylmuramate 1-kinase: BN5_3768.
(4) N-Acetylmuramic acid alpha-1-phosphate => UDP-N-acetylmuramate. N-Acetylmuramic acid alpha-1-phosphate + UTP <=> UDP-N-acetylmuramate + Diphosphate (R11025, EC 2.7.7.99). Catalysed by N-acetyl-alpha-D-muramate 1-phosphate uridylyltransferase: BN5_3767.

[UDP-Glc biosynthesis, Glc => UDP-Glc (module M00549, complete in this genome)]
(1) alpha-D-Glucose => alpha-D-Glucose 6-phosphate. ATP + alpha-D-Glucose <=> ADP + alpha-D-Glucose 6-phosphate (R01786, EC 2.7.1.2). Catalysed by glucokinase: glk (BN5_1344).
(2) alpha-D-Glucose 6-phosphate <=> D-Glucose 1-phosphate. D-Glucose 1-phosphate <=> alpha-D-Glucose 6-phosphate (R00959, EC 5.4.2.2). Catalysed by phosphomannomutase / phosphoglucomutase: algC (BN5_4209).
(3) D-Glucose 1-phosphate <=> UDP-glucose. UTP + D-Glucose 1-phosphate <=> Diphosphate + UDP-glucose (R00289, EC 2.7.7.9). Catalysed by UTP--glucose-1-phosphate uridylyltransferase: galU1 (BN5_2061), galU3 (BN5_2066).

[GDP-Man biosynthesis, Fru-6P => GDP-Man (module M01000, complete in this genome)]
(1) D-Fructose 6-phosphate <=> D-Mannose 6-phosphate. D-Mannose 6-phosphate <=> D-Fructose 6-phosphate (R00772, EC 5.3.1.8). Catalysed by mannose-1-phosphate guanylyltransferase / mannose-6-phosphate isomerase: manC (BN5_4133).
(2) D-Mannose 6-phosphate <=> D-Mannose 1-phosphate (R01818, EC 5.4.2.8). Catalysed by phosphomannomutase / phosphoglucomutase: algC.
(3) D-Mannose 1-phosphate <=> GDP-mannose. GTP + D-Mannose 1-phosphate <=> Diphosphate + GDP-mannose (R00885, EC 2.7.7.13). Catalysed by mannose-1-phosphate guanylyltransferase / mannose-6-phosphate isomerase: manC.

[Further reactions]
* UDP-glucose => UDP-glucuronate. UDP-glucose + H2O + 2 NAD+ <=> UDP-glucuronate + 2 NADH + 2 H+ (R00286, EC 1.1.1.22). Catalysed by UDPglucose 6-dehydrogenase: ugd (BN5_2060).
* UDP-glucose <=> UDP-alpha-D-galactose (R00291, EC 5.1.3.2). Catalysed by UDP-glucose 4-epimerase: BN5_3663, BN5_0050.
* UDP-N-acetyl-alpha-D-glucosamine <=> UDP-N-acetyl-D-mannosamine (R00420, EC 5.1.3.14). Catalysed by UDP-N-acetylglucosamine 2-epimerase (non-hydrolysing): wecB (BN5_1685).
* N-Acetyl-D-glucosamine => N-Acetyl-alpha-D-glucosamine 1-phosphate. N-Acetyl-D-glucosamine + ATP <=> N-Acetyl-alpha-D-glucosamine 1-phosphate + ADP (R08968, EC 2.7.1.162, 2.7.1.-). Catalysed by N-acetylmuramate 1-kinase: BN5_3768.
* Chitobiose => N-Acetyl-D-glucosamine. Chitobiose + H2O <=> 2 N-Acetyl-D-glucosamine (R00022, EC 3.2.1.52). Catalysed by beta-N-acetylhexosaminidase: nagZ (BN5_1389).
* alpha-D-Glucose 6-phosphate <=> beta-D-Fructose 6-phosphate (R02740, EC 5.3.1.9). Catalysed by glucose-6-phosphate isomerase: pgi (BN5_0942).
* alpha-D-Glucose 6-phosphate <=> D-Fructose 6-phosphate (R13199, EC 5.3.1.9). Catalysed by glucose-6-phosphate isomerase: pgi.

[Other genes on the map]
* wecC (BN5_1686): UDP-N-acetyl-D-mannosamine dehydrogenase [K02472; EC 1.1.1.336]
* ubiB1 (BN5_0232): CDP-4-dehydro-6-deoxyglucose reductase [K00523; EC 1.17.1.1]

[Modules complete in this genome]
* UDP-Glc biosynthesis, Glc => UDP-Glc (M00549)
* UDP-GlcNAc biosynthesis, prokaryotes, Fru-6P => UDP-GlcNAc (M00909)
* UDP-MurNAc biosynthesis, Fru-6P => UDP-MurNAc (M00995)
* UDP-MurNAc biosynthesis, anhMurNAc => UDP-MurNAc (M00996)
* GDP-Man biosynthesis, Fru-6P => GDP-Man (M01000)
